Organism: Aquimarina atlantica. Proteins placed by automatic annotation (unreviewed entries).

Sub-pathway: 7,8-diaminononanoate from 8-amino-7-oxononanoate (SAM route)
Step 1 of 1: adenosylmethionine--8-amino-7-oxononanoate transaminase (EC 2.6.1.62). Genes: bioA (ATO12_09280, A0A023BY73)
  (8S)-8-amino-7-oxononanoate + S-adenosyl-L-methionine = S-adenosyl-4-methylsulfanyl-2-oxobutanoate + (7R,8S)-7,8-diammoniononanoate [RHEA:16861]

Sub-pathway: biotin from 7,8-diaminononanoate
Step 1 of 2: dethiobiotin synthase (EC 6.3.3.3). Genes: bioD (ATO12_09285, A0A023BY30)
  (7R,8S)-7,8-diammoniononanoate + CO2 + ATP = (4R,5S)-dethiobiotin + ADP + phosphate + 3 H(+) [RHEA:15805]
Step 2 of 2: biotin synthase (EC 2.8.1.6). Genes: bioB (ATO12_09255, A0A023BY69)
  (4R,5S)-dethiobiotin + (sulfur carrier)-SH + 2 reduced [2Fe-2S]-[ferredoxin] + 2 S-adenosyl-L-methionine = (sulfur carrier)-H + biotin + 2 5'-deoxyadenosine + 2 L-methionine + 2 oxidized [2Fe-2S]-[ferredoxin] [RHEA:22060]

Pathway: biotin biosynthesis (cofactor biosynthesis) in Aquimarina atlantica.
